# Lipid metabolism > lipid droplet-associated activities > associated factor (OBAP)

Organism: Erigeron canadensis
Source: MapMan bin assignment (PLAZA 5.0)

Genes assigned to this bin (5):
- ECA233G3623
- ECA233G3967
- ECA236G3293
- ECA236G4117
- ECA248G2162

Identifier: 5.9.7
Parent bin: Lipid metabolism > lipid droplet-associated activities
